Protein biosynthesis > ribosome biogenesis > large ribosomal subunit (LSU) > LSU proteome > component RPL6
Citrus clementina, MapMan bin assignment (PLAZA 5.0)

Identifier: 17.1.2.1.4
Parent bin: Protein biosynthesis > ribosome biogenesis > large ribosomal subunit (LSU) > LSU proteome

Genes assigned to this bin (2):
- LOC18043271 (60S ribosomal protein L6)
- LOC18044841 (60S ribosomal protein L6)
